D-Amino acid metabolism - Neurospora crassa
KEGG pathway ncr00470
Organism: Neurospora crassa (Eukaryotes > Fungi > Ascomycetes > Sordariomycetes)
Derived from the reference map by orthology, which does not show that the pathway is active here.
Class: Metabolism > Metabolism of other amino acids

## Reactions
cis-4-Hydroxy-D-proline => 1-Pyrroline-4-hydroxy-2-carboxylate. cis-4-Hydroxy-D-proline + Oxygen <=> 1-Pyrroline-4-hydroxy-2-carboxylate + Hydrogen peroxide (R04221, EC 1.4.3.3). Catalysed by D-amino-acid oxidase: NCU06558.
D-Arginine => D-Ornithine. D-Arginine + H2O <=> D-Ornithine + Urea (R02458, EC 3.5.3.10). Catalysed by guanidinobutyrase / D-arginase: NCU01348, NCU02084, NCU11320.
D-Ornithine => 5-Amino-2-oxopentanoic acid. D-Ornithine + H2O + Oxygen <=> 5-Amino-2-oxopentanoic acid + Ammonia + Hydrogen peroxide (R02457, EC 1.4.3.3). Catalysed by D-amino-acid oxidase: NCU06558.
D-Arginine => 5-Guanidino-2-oxopentanoate. D-Arginine + H2O + Oxygen <=> 5-Guanidino-2-oxopentanoate + Ammonia + Hydrogen peroxide (R02923, EC 1.4.3.3). Catalysed by D-amino-acid oxidase: NCU06558.
D-Proline => 1-Pyrroline-2-carboxylate. D-Proline + Oxygen <=> 1-Pyrroline-2-carboxylate + Hydrogen peroxide (R02894, EC 1.4.3.3). Catalysed by D-amino-acid oxidase: NCU06558.
